# Glycosaminoglycan degradation - Solanum tuberosum (potato)
KEGG pathway sot00531
Organism: Solanum tuberosum (potato) (Eukaryotes > Plants > Eudicots > Nightshade family)
Projected from a reference pathway through KEGG orthologs, so not all of it need apply to this organism.
Class: Metabolism > Glycan biosynthesis and metabolism

Keratan sulfate degradation (module M00079, partly present)
Step 1: Keratan sulfate => (Gal)2 (GlcNAc)2 (S)3. Reaction R07805. No gene is listed for this step.
Step 2: (Gal)2 (GlcNAc)2 (S)3 => (Gal)2 (GlcNAc)2 (S)2. Reaction R07806. No gene is listed for this step.
Step 3: (Gal)2 (GlcNAc)2 (S)2 => (Gal)1 (GlcNAc)2 (S)2. G01977 + H2O <=> G13073 + D-Galactose (R07807, EC 3.2.1.23). Catalysed by beta-galactosidase: 102586853.
Step 4: (Gal)1 (GlcNAc)2 (S)2 => (Gal)1 (GlcNAc)2 (S)1. Reaction R07808. No gene is listed for this step.
Step 5: (Gal)1 (GlcNAc)2 (S)1 => (Gal)1 (GlcNAc)1 (S)1. G13074 + H2O <=> G01391 + N-Acetyl-D-glucosamine (R07809, EC 3.2.1.52). Catalysed by hexosaminidase: 102599076, 102601921, 102589156.
Alternative to steps 4-5: (Gal)1 (GlcNAc)2 (S)2 => (Gal)1 (GlcNAc)1 (S)1. G13073 + H2O <=> G01391 + N-Acetyl-D-glucosamine 6-sulfate (R07810, EC 3.2.1.52). Catalysed by hexosaminidase: 102599076, 102601921, 102589156.

Further reactions
Heparan sulfate <=> (GlcA)2 (GlcN)1 (GlcNAc)1 (LIdoA)1 (S)4. Heparan sulfate + H2O <=> Heparan sulfate + G13034 (R07811, EC 3.2.1.166). Catalysed by heparanase: 102580456, 102602354, 102579755, 102580531, 102606348.
(GlcA)2 (GlcN)1 (GlcNAc)1 (S)2 => (GlcA)2 (GlcNAc)2 (S)2. Acetyl-CoA + G13037 <=> CoA + G13038 (R07815, EC 2.3.1.78). Catalysed by heparan-alpha-glucosaminide N-acetyltransferase: 102603038, 102588857, 102583316, 102589569, 102591964.
(GlcA)2 (GlcNAc)2 (S)2 => (GlcA)2 (GlcNAc)1 (S)2. G13038 + H2O <=> G13039 + N-Acetyl-D-glucosamine (R07816, EC 3.2.1.50). Catalysed by alpha-N-acetylglucosaminidase: 102580602, 102580714.
